# Phytohormone action > cytokinin > perception and signal transduction > signalling pathway activator (CKI1)

Organism: Manihot esculenta
Source: MapMan bin assignment (MapMan store resource 540)

Genes assigned to this bin (2):
- manes.s065000
- manes.s065300

Identifier: 11.4.2.3
Parent bin: Phytohormone action > cytokinin > perception and signal transduction
